Glycerophospholipid metabolism in Pasteurella dagmatis
Subsystem of 754.3 (emmamglass/PATHGENN), a genome-scale metabolic model of Pasteurella dagmatis. It holds 18 reactions and 18 genes.
The model file names no subsystems; reactions are grouped by the subsystem or pathway that their identifiers have in BiGG, VMH, KEGG or MetaCyc, so a group may be only a fragment of its pathway.
Identifiers like ppud:DW66_4891 are KEGG genes, often of other species, which seem to stand in for this genome's matching genes.

1. CTP:phosphatidate cytidyltransferase, EC 2.7.7.41
   1,2-diacyl-sn-glycerol 3-phosphate + CTP <=> PPi + CDP-diacylglycerol  (cytosol)
   Genes: ppud:DW66_4891 or pdag:4362423_01386 or pdag:4362423_01398

2. CDPdiacylglycerol:sn-glycerol-3-phosphate 3-phosphatidyltransferase, EC 2.7.8.5
   Glycerol-3-phosphate + CDP-diacylglycerol <=> Phosphatidylglycerophosphate + CMP + H+  (cytosol)
   Genes: pdag:4362423_01050 or pdag:4362423_01388

3. Phosphatidylglycerophosphate phosphohydrolase, EC 3.1.3.27
   H2O + Phosphatidylglycerophosphate <=> Phosphatidylglycerol + Phosphate  (cytosol)
   Genes: pdag:4362423_00634 or pdag:4362423_00990

4. cardiolipin synthase, EC 2.7.8.-
   2 Phosphatidylglycerol <=> Glycerol + Cardiolipin  (cytosol)
   Genes: xph:XppCFBP6546_13635

5. Glycerophosphodiester phosphodiesterase (Glycerophosphoethanolamine), EC 3.1.4.2, 3.1.4.46
   Glycerophosphoethanolamine + H2O => Aminoethanol + H+ + Glycerol-3-phosphate  (cytosol)
   Genes: pdag:4362423_01787

6. RXN-6841, EC 1.1.5.3, 1.1.99.5
   FAD + Glycerol-3-phosphate <=> Glycerone-phosphate + FADH2  (cytosol)
   Genes: pdag:4362423_01792 or pdag:4362423_01791 or pdag:4362423_01790

7. 1.1.1.8-RXN, EC 1.1.1.94
   NAD + Glycerol-3-phosphate <=> NADH + H+ + Glycerone-phosphate  (cytosol)
   Genes: pdag:4362423_01745

8. Glycerol-3-Phosphate Dehydrogenase (Nad(P)+)-(Nadp), EC 1.1.1.94
   NADP + Glycerol-3-phosphate <=> NADPH + H+ + Glycerone-phosphate  (cytosol)
   Genes: pdag:4362423_01745

9. Sn-Glycero-3-Phosphocholine Glycerophosphohydrolase, EC 3.1.4.2, 3.1.4.46
   Glycerophosphocholine + H2O => Choline + H+ + Glycerol-3-phosphate  (cytosol)
   Genes: pdag:4362423_01787

10. Phosphatidylserine 1-acylhydrolase, EC 3.1.1.32
   H2O + ps_BS <=> 2-Acyl-sn-glycero-3-phosphoserine + Carboxylic acid + H+  (cytosol)
   Genes: pdag:4362423_01446

11. Phosphatidylethanolamine 2-acylhydrolase, EC 3.1.1.4
   Phosphatidylethanolamine + H2O <=> L-2-Lysophosphatidylethanolamine + Carboxylic acid + H+  (cytosol)
   Genes: pdag:4362423_01446

12. Phosphatidylethanolamine 1-acylhydrolase, EC 3.1.1.32
   H2O + Phosphatidylethanolamine <=> L-1-Lysophosphatidylethanolamine + Carboxylic acid + H+  (cytosol)
   Genes: pdag:4362423_01446

13. Phsophatidyl-L-serine carboxy-lyase, EC 4.1.1.65
   H+ + ps_BS <=> CO2 + Phosphatidylethanolamine  (cytosol)
   Genes: pdag:4362423_00057 or lwl:FHG68_12300 or lmay:DPV73_12325

14. S-Adenosyl-L-methionine:phosphatidylethanolamine N-methyltransferase, EC 2.1.1.17
   S-Adenosyl-L-methionine + Phosphatidylethanolamine <=> Phosphatidyl-N-methylethanolamine + S-Adenosyl-homocysteine + H+  (cytosol)
   Genes: mox:DAMO_1446

15. S-Adenosyl-L-Methionine:Phosphatidyl-N-Dimethylethanolamine N-Methyltransferase, EC 2.1.1.71
   Phosphatidyl-N-dimethylethanolamine + S-Adenosyl-L-methionine <=> S-Adenosyl-homocysteine + H+ + Lecithin  (cytosol)
   Genes: mox:DAMO_1446

16. Phosphatidyl-N-Methylethanolamine N-Methyltransferase, EC 2.1.1.71
   S-Adenosyl-L-methionine + Phosphatidyl-N-methylethanolamine <=> S-Adenosyl-homocysteine + H+ + Phosphatidyl-N-dimethylethanolamine  (cytosol)
   Genes: mox:DAMO_1446

17. Phosphatidylcholine 2-acylhydrolase, EC 3.1.1.4
   Lecithin + H2O <=> 2-Lysolecithin + Fatty acid + H+  (cytosol)
   Genes: pdag:4362423_01446

18. Phosphatidylcholine 1-acylhydrolase, EC 3.1.1.32
   H2O + Lecithin <=> 3-Lysolecithin + H+ + Fatty acid  (cytosol)
   Genes: pdag:4362423_01446

Genes: pdag:4362423_01050, pdag:4362423_01388, pdag:4362423_01792, pdag:4362423_01791, pdag:4362423_01790, ppud:DW66_4891, pdag:4362423_01386, pdag:4362423_01398, pdag:4362423_00634, pdag:4362423_00990, pdag:4362423_01745, pdag:4362423_01787, xph:XppCFBP6546_13635, pdag:4362423_01446, pdag:4362423_00057, lwl:FHG68_12300, lmay:DPV73_12325, mox:DAMO_1446